Organism: Oryza sativa Japonica Group
Source: MapMan bin assignment (MapMan store resource 541)

D-galactokinase (1):
LOC4334679

MapMan bin: Carbohydrate metabolism > galactose metabolism
Identifier: 3.7
Parent bin: Carbohydrate metabolism
Child terms with annotated genes: Carbohydrate metabolism > galactose metabolism > D-galactokinase (1)
